Streptomycin biosynthesis - Flavobacterium panici
KEGG pathway fpb00521
Organism: Flavobacterium panici (Prokaryotes > Bacteria > Bacteroidota > Flavobacterium)
The steps and any description are KEGG's general ones. This genome's genes are matched to them by orthology.
Class: Metabolism > Biosynthesis of other secondary metabolites

Streptomycin is an aminocyclitol-aminoglycoside antibiotic produced by Streptomyces griseus. Streptomycin consists of aminocyclitol (streptidine), 6-deoxyhexose (streptose), and N-methyl-L-glucosamine moieties, which are formed by independent biosynthetic pathways. All of the moieties are derived from D-glucose. The streptidine moiety is synthesized via myo-inositol, which is then oxidized at C-1 and transaminated to give scyllo-inosamine. After phosphorylation, the compound is transamidinated by arginine. The same procedure is repeated at the C-3 position. The streptose moiety is made from D-glucose via a dTDP-glucose pathway. The exact biosynthetic route for the N-methyl-L-glucosamine moiety is unknown, though the biosynthetic gene cluster have been proposed.

## dTDP-L-Rha biosynthesis, Glc-1P => dTDP-L-Rha (module M00793, complete in this genome)
(1) D-Glucose 1-phosphate => dTDP-glucose. dTTP + D-Glucose 1-phosphate <=> Diphosphate + dTDP-glucose (R02328, EC 2.7.7.24). Catalysed by glucose-1-phosphate thymidylyltransferase: rfbA (NLJ00_01915), NLJ00_05730.
(2) dTDP-glucose => dTDP-4-oxo-6-deoxy-D-glucose. dTDP-glucose <=> dTDP-4-oxo-6-deoxy-D-glucose + H2O (R06513, EC 4.2.1.46). Catalysed by dTDP-glucose 4,6-dehydratase: rfbB (NLJ00_02025), NLJ00_05550.
(3) dTDP-4-oxo-6-deoxy-D-glucose <=> dTDP-4-dehydro-beta-L-rhamnose (R06514, EC 5.1.3.13). Catalysed by dTDP-4-dehydrorhamnose 3,5-epimerase: rfbC (NLJ00_01925).
(4) dTDP-4-dehydro-beta-L-rhamnose => dTDP-L-rhamnose. dTDP-L-rhamnose + NADP+ <=> dTDP-4-dehydro-beta-L-rhamnose + NADPH + H+ (R02777, EC 1.1.1.133). Catalysed by dTDP-4-dehydrorhamnose reductase: rfbD (NLJ00_01920).

## Further reactions
  1D-myo-Inositol 3-phosphate => myo-Inositol. 1D-myo-Inositol 3-phosphate + H2O <=> myo-Inositol + Orthophosphate (R01187, EC 3.1.3.25). Catalysed by myo-inositol-1(or 4)-monophosphatase: NLJ00_21455.

## Modules complete in this genome
  dTDP-L-Rha biosynthesis, Glc-1P => dTDP-L-Rha (M00793)
